One subsystem of AGORA2 Porphyromonas endodontalis ATCC 35406, a genome-scale metabolic model of Porphyromonas endodontalis ATCC 35406, version 2.01: 3 reactions and 3 genes.
Reactions are grouped by the subsystem they have in other AGORA2 strains.

reaction | equation | compartment | EC | gene rule | PMID
1,4-dihydroxy-2-naphthoate octaprenyltransferase | 1,4-Dihydroxy-2-naphthoate + all-trans-Octaprenyl diphosphate -> 2-Demethylmenaquinone 8 + CO2 + H+ + Diphosphate | cytoplasm | - | 553175.3.1771.peg | -
S-adenosylmethione:2-demthylmenaquinone methyltransferase (menaquinone 8) | 2-Demethylmenaquinone 8 + S-Adenosyl-L-methionine <-> S-Adenosyl-L-homocysteine + H+ + Menaquinone 8 | cytoplasm | - | 553175.3.348.peg | -
2-succinyl-5-enolpyruvyl-6-hydroxy-3-cyclohexene-1-carboxylic-acid synthase | 2-Oxoglutarate + H+ + Isochorismate -> 2-Succinyl-5-enolpyruvyl-6-hydroxy-3-cyclohexene-1-carboxylate + CO2 | cytoplasm | 2.2.1.9 | 553175.3.1000.peg | -

Subsystem: Ubiquinone and other terpenoid-quinone biosynthesis